Bace1
Organism: Rattus norvegicus (translated from human by orthology)
Identifier: P56819
Protein name: Beta-secretase 1

Regulation collected from pathway and interaction resources:
App (Amyloid-beta precursor protein) activates Bace1 [BioGRID, HINT, HPRD, IntAct, Wang; PMID 19251705, 28869759, 10531052, 10677483, 12901838, 22801501, 30538620, 31996371, 32814053]
Rock2 acts on Bace1 [HPRD, PhosphoSite, iPTMnet, phosphoELM; PMID 11278841, 11860271, 15615712, 24305806, 28946017]
Cdk5 (Cyclin-dependent kinase 5) activates Bace1 [PhosphoSite, REACH, RLIMS-P, SIGNOR, Sparser, iPTMnet; PMID 26317805, 27044452, 31892243]
A0A8I6GCP2 acts on Bace1 [HPRD, PhosphoPoint, PhosphoSite, iPTMnet, phosphoELM; PMID 11278841, 11860271]
Csnk1d (Casein kinase I isoform delta) acts on Bace1 [HPRD, HPRD-phos, PhosphoPoint, PhosphoSite, SIGNOR, iPTMnet, phosphoELM; PMID 11278841, 11860271]
A6HPZ0 activates Bace1 [SIGNOR; PMID 27302062]
A6JJR8 acts on Bace1 [PhosphoSite; PMID 26663083]
Fbxo2 inhibits Bace1 [SIGNOR; PMID 20854419]
Furin acts on Bace1 [HPRD, HPRD-phos; PMID 10887202]
Ncstn (Nicastrin) activates Bace1 [HPRD, Wang; PMID 12054507]
Stub1 (E3 ubiquitin-protein ligase CHIP) inhibits Bace1 [SIGNOR; PMID 25773675]
Signalling regulators without a cited paper, each inhibits Bace1: A0A8I6A7Z0, Bag1, Rtn3, Safb [KEGG]
Signalling regulators without a cited paper, each activates Bace1: Bace2, Ifng, Tnf [Wang]
Sp1 (Transcription factor Sp1) induces transcription of Bace1 [ExTRI, GOA, TRRUST, DoRothEA confidence D; PMID 14701757, 15681800, 15857888, 21712774, 22275252]
Rela activates (majority of sources) or inhibits Bace1 [ExTRI, GOA, TRRUST, DoRothEA confidence D; PMID 17385716, 21329555]
Tfap2a induces transcription of Bace1 [ExTRI, RegNetwork, TRED, TRRUST, DoRothEA confidence A; PMID 14701757, 15059977]
A0A0G2JSI8 regulates transcription of Bace1 [HTRIdb; PMID 20610535]
A6HC66 induces transcription of Bace1 [ExTRI, Pavlidis2021; PMID 17303576]
Ctnnb1 represses transcription of Bace1 [Pavlidis2021; PMID 25384422]
Foxp3 regulates transcription of Bace1 [HTRIdb; PMID 20554955]
Gata1 (Erythroid transcription factor) induces transcription of Bace1 [ExTRI, JASPAR, NTNU.Curated, TFactS, TRRUST, DoRothEA confidence C; PMID 12815710]
Nfkb1 represses transcription of Bace1 [ExTRI, TRRUST, DoRothEA confidence D; PMID 17385716]
Tcf7l2 represses transcription of Bace1 [Pavlidis2021; PMID 25384422]
Yy1 induces transcription of Bace1 [ExTRI, NTNU.Curated; PMID 16539685]
Cleavage at Glu46 by Furin [HPRD; PMID 10887202]
Phosphorylation at Ser83 by A6JJR8 [PhosphoSite]
Phosphorylation at Thr252 by Cdk5 [PhosphoSite, REACH, RLIMS-P, SIGNOR, Sparser; PMID 26317805, 27044452, 31892243]; Cdk5r1 [SIGNOR; PMID 26317805]
Phosphorylation at Ser498 by A0A8I6GCP2 [HPRD, KEA, PhosphoSite, phosphoELM; PMID 11278841, 11860271]; Csnk1d [HPRD, KEA, PhosphoSite, SIGNOR, phosphoELM; PMID 11278841, 11860271]; Rock2 [HPRD, PhosphoSite, phosphoELM]
Binding partners, no direction known: Gga1 [HINT, IntAct, Lit-BM-17; PMID 14567678, 15117318, 15466887, 15886016, 26053850]; Gga2 [HINT, HPRD; PMID 14567678, 26053850, 12135764]; Psen1 [HPRD, IntAct, MPPI; PMID 12901838]